Organism: Actinorugispora endophytica. Proteins placed by automatic annotation (unreviewed entries).

Sub-pathway: isopentenyl diphosphate from 1-deoxy-D-xylulose 5-phosphate
Step 1 of 6: 1-deoxy-D-xylulose-5-phosphate reductoisomerase (EC 1.1.1.267). Genes: dxr (EV190_103252, A0A4R6V1D7)
  2-C-methyl-D-erythritol 4-phosphate + NADP(+) = 1-deoxy-D-xylulose 5-phosphate + NADPH + H(+) [RHEA:13717]
Step 2 of 6: 2-C-methyl-D-erythritol 4-phosphate cytidylyltransferase (EC 2.7.7.60). Genes: ispD (EV190_109105, A0A4R6UX87), ispD (EV190_10921, A0A4R6UXF4)
  2-C-methyl-D-erythritol 4-phosphate + CTP + H(+) = 4-CDP-2-C-methyl-D-erythritol + diphosphate [RHEA:13429]
Step 3 of 6: 4-(cytidine 5'-diphospho)-2-C-methyl-D-erythritol kinase (EC 2.7.1.148). Genes: ispE (EV190_101192, A0A4R6V3S7)
  4-CDP-2-C-methyl-D-erythritol + ATP = 4-CDP-2-C-methyl-D-erythritol 2-phosphate + ADP + H(+) [RHEA:18437]
Step 4 of 6: 2-C-methyl-D-erythritol 2,4-cyclodiphosphate synthase (EC 4.6.1.12). Genes: ispF (EV190_101496, A0A4R6V4C9)
  4-CDP-2-C-methyl-D-erythritol 2-phosphate = 2-C-methyl-D-erythritol 2,4-cyclic diphosphate + CMP [RHEA:23864]
Step 5 of 6: (E)-4-hydroxy-3-methylbut-2-enyl-diphosphate synthase (flavodoxin) (EC 1.17.7.3). Genes: ispG (EV190_103254, A0A4R6V1P5)
  (2E)-4-hydroxy-3-methylbut-2-enyl diphosphate + oxidized [flavodoxin] + H2O + 2 H(+) = 2-C-methyl-D-erythritol 2,4-cyclic diphosphate + reduced [flavodoxin] [RHEA:43604]
Step 6 of 6: 4-hydroxy-3-methylbut-2-enyl diphosphate reductase (EC 1.17.7.4). Genes: ispH (EV190_101114, A0A4R6V7T8)
  isopentenyl diphosphate + 2 oxidized [2Fe-2S]-[ferredoxin] + H2O = (2E)-4-hydroxy-3-methylbut-2-enyl diphosphate + 2 reduced [2Fe-2S]-[ferredoxin] + 2 H(+) [RHEA:24488]
  dimethylallyl diphosphate + 2 oxidized [2Fe-2S]-[ferredoxin] + H2O = (2E)-4-hydroxy-3-methylbut-2-enyl diphosphate + 2 reduced [2Fe-2S]-[ferredoxin] + 2 H(+) [RHEA:24825]

Pathway: isopentenyl diphosphate biosynthesis via DXP pathway (isoprenoid biosynthesis) in Actinorugispora endophytica.
